DTMP biosynthesis via salvage pathway in Halovulum dunhuangense

Class: Pyrimidine metabolism. Proteins placed by automatic annotation (unreviewed entries).

Sub-pathway: dTMP from thymine
Step 1 of 2: thymidine phosphorylase (EC 2.4.2.4); pyrimidine-nucleoside phosphorylase (EC 2.4.2.2). Genes: deoA (HMH01_12790, A0A849L4N5)
  thymidine + phosphate = 2-deoxy-alpha-D-ribose 1-phosphate + thymine [RHEA:16037]
